L-phenylalanine biosynthesis in Kribbella turkmenica

Class: Amino-acid biosynthesis. Proteins placed by automatic annotation (unreviewed entries).

Sub-pathway: phenylpyruvate from prephenate
Step 1 of 1: prephenate dehydratase (EC 4.2.1.51). Genes: E1218_35290 (A0A4R4W283)
  prephenate + H(+) = 3-phenylpyruvate + CO2 + H2O [RHEA:21648]
